Alanine and aspartate metabolism in Brachyspira aalborgi PC4597II
Subsystem of AGORA2 Brachyspira aalborgi PC4597II, a genome-scale metabolic model of Brachyspira aalborgi PC4597II, version 2.01. It holds 6 reactions and 6 genes.

1. Alanine dehydrogenase (EC 1.4.1.1) (ALAD_R)
   L-alanine + Water + Nicotinamide adenine dinucleotide <-> proton + Nicotinamide adenine dinucleotide - reduced + Ammonium + Pyruvate  (cytosol)
   Genes: Brachyspira_aalborgi_PC4597II__.RAST.CDS.2157
   MetaNetX MNXR81648

2. Alanine Racemase (ALAR), EC 5.1.1.1
   L-alanine <-> D-alanine  (cytosol)
   Genes: Brachyspira_aalborgi_PC4597II__.RAST.CDS.855
   Rhea 20252; KEGG R00401; MetaNetX MNXR95693

3. D-alanine--D-alanine ligase (EC 6.3.2.4) (ALAALA)
   2 D-alanine + ATP -> ADP + D-Alanyl-D-alanine + proton + hydrogenphosphate  (cytosol)
   MetaNetX MNXR614

4. Argininosuccinate Synthase (ARGSS), EC 6.3.4.5
   L-aspartate + ATP + L-citrulline -> AMP + N(omega)-(L-Arginino)succinate + proton + Diphosphate  (cytosol)
   Genes: Brachyspira_aalborgi_PC4597II__.RAST.CDS.2258
   Rhea 10935; KEGG R01954; MetaNetX MNXR95949

5. Argininosuccinate Lyase (ARGSL), EC 4.3.2.1
   N(omega)-(L-Arginino)succinate <-> L-arginine + Fumarate  (cytosol)
   Genes: Brachyspira_aalborgi_PC4597II__.RAST.CDS.2257
   Rhea 24023; KEGG R01086; MetaNetX MNXR95948

6. Aspartate Transaminase (ASPTA), EC 2.6.1.1
   2-Oxoglutarate + L-aspartate <-> L-glutamate + Oxaloacetate  (cytosol)
   Genes: Brachyspira_aalborgi_PC4597II__.RAST.CDS.2524 or Brachyspira_aalborgi_PC4597II__.RAST.CDS.1973
   Rhea 21827; KEGG R00355; MetaNetX MNXR96079

Genes: Brachyspira_aalborgi_PC4597II__.RAST.CDS.2157, Brachyspira_aalborgi_PC4597II__.RAST.CDS.855, Brachyspira_aalborgi_PC4597II__.RAST.CDS.2257, Brachyspira_aalborgi_PC4597II__.RAST.CDS.2258, Brachyspira_aalborgi_PC4597II__.RAST.CDS.2524, Brachyspira_aalborgi_PC4597II__.RAST.CDS.1973